Cell cycle organisation > mitosis and meiosis > sister chromatid separation > cohesin loading
Pisum sativum, MapMan bin assignment (PLAZA 5.0)

Identifier: 13.3.4.2
Parent bin: Cell cycle organisation > mitosis and meiosis > sister chromatid separation
Child terms with annotated genes: Cell cycle organisation > mitosis and meiosis > sister chromatid separation > cohesin loading > SCC2-SCC4 adherin complex (9); Cell cycle organisation > mitosis and meiosis > sister chromatid separation > cohesin loading > adherin-recruiting kinase (CDC7) (1)

Cell cycle organisation > mitosis and meiosis > sister chromatid separation > cohesin loading > SCC2-SCC4 adherin complex (9):
Psat0s5863g0040 Psat0s5863g0080 Psat0s9359g0040 Psat1g067400 Psat2g049480 Psat3g154320 Psat3g154360 Psat5g164760 Psat5g278520

Cell cycle organisation > mitosis and meiosis > sister chromatid separation > cohesin loading > adherin-recruiting kinase (CDC7) (1):
- Psat4g223720
